One subsystem of 280871.6 (emmamglass/ProbioticsAndWomensHealth), a genome-scale metabolic model of Mycolicibacterium llatzerense: 3 reactions and 24 genes.
The model file names no subsystems; reactions are grouped by the subsystem or pathway that their identifiers have in BiGG, VMH, KEGG or MetaCyc, so a group may be only a fragment of its pathway.
Gene identifiers with a prefix, such as mbs:MRBBS_3184, appear to be sequence matches in KEGG and can belong to other species.

- 9-cis-Retinol + NADP ⇌ 9-cis-Retinal + NADPH + H+ in the cytosol. rxn11894 (EC 1.1.1.-), encoded by mbs:MRBBS_3184 or sok:D0B54_05395 or mad:HP15_3924 or hsw:Hsw_2466.
- Retinol + NADP ⇌ Retinal + NADPH + H+ in the cytosol. Retinol: Nadp+ Oxidoreductase (EC 1.1.1.-, 1.1.1.300), encoded by mbs:MRBBS_3184 or sok:D0B54_05395 or mad:HP15_3924 or hsw:Hsw_2466.
- NAD + Retinol ⇌ NADH + H+ + Retinal in the cytosol. Retinol Dehydrogenase (EC 1.1.1.1, 1.1.1.105), encoded by bpe:BP0777 or efq:DR75_2149 or mmc:Mmcs_1096 or mdr:MDOR_25280 or mmc:Mmcs_1713 or msm:MSMEG_0127 or mik:FOE78_16755 or ret:RHE_CH00460 or laj:A0128_04240 or myv:G155_05085 or halr:EFA46_010005 or mhas:MHAS_03650 or mkm:Mkms_0513 or nfa:NFA_35620 or gpo:GPOL_c28920 or msa:Mycsm_01089 or bts:Btus_1061 or mdx:BTO20_35350 or rha:RHA1_ro11170 or mdx:BTO20_12475.

Genes: mbs:MRBBS_3184, sok:D0B54_05395, mad:HP15_3924, hsw:Hsw_2466, bpe:BP0777, efq:DR75_2149, mmc:Mmcs_1096, mdr:MDOR_25280, mmc:Mmcs_1713, msm:MSMEG_0127, mik:FOE78_16755, ret:RHE_CH00460, laj:A0128_04240, myv:G155_05085, halr:EFA46_010005, mhas:MHAS_03650, mkm:Mkms_0513, nfa:NFA_35620, gpo:GPOL_c28920, msa:Mycsm_01089, bts:Btus_1061, mdx:BTO20_35350, rha:RHA1_ro11170, mdx:BTO20_12475

Subsystem: Retinol metabolism